Fatty acid elongation in Branchiostoma floridae
Subsystem of Path2Models BMID000000140258, a genome-scale metabolic model of Branchiostoma floridae. It holds 32 reactions and 31 genes.
The model assigns no subsystems; reactions are grouped by the KEGG pathway of their KEGG reaction, so a group may be only a fragment of its pathway. Arrows are two-way because the pipeline did not curate directions.

- H(+) + (E)-hexadec-2-enoyl-CoA + NADPH ⇌ NADP(+) + palmitoyl-CoA in the intracellular. hexadecanoyl-CoA:NADP+ trans-2-oxidoreductase (EC 1.3.1.38, 1.3.1.8), encoded by BRAFLDRAFT_213557 or BRAFLDRAFT_114913 or BRAFLDRAFT_213795 or BRAFLDRAFT_219230 or BRAFLDRAFT_251583 or BRAFLDRAFT_278832 or BRAFLDRAFT_98992.
- H(+) + NADPH + trans-tetradec-2-enoyl-CoA ⇌ myristoyl-CoA(4-) + NADP(+) in the intracellular. trans-Tetradec-2-enoyl-CoA reductase (EC 1.3.1.38, 1.3.1.8), encoded by BRAFLDRAFT_213557 or BRAFLDRAFT_114913 or BRAFLDRAFT_213795 or BRAFLDRAFT_219230 or BRAFLDRAFT_251583 or BRAFLDRAFT_278832 or BRAFLDRAFT_98992.
- H(+) + NADPH + trans-dodec-2-enoyl-CoA(4-) ⇌ lauroyl-CoA(4-) + NADP(+) in the intracellular. trans-Dodec-2-enoyl-CoA reductase (EC 1.3.1.38, 1.3.1.8), encoded by BRAFLDRAFT_213557 or BRAFLDRAFT_114913 or BRAFLDRAFT_213795 or BRAFLDRAFT_219230 or BRAFLDRAFT_278832 or BRAFLDRAFT_98992.
- CoA + 3-oxotetradecanoyl-CoA ⇌ acetyl-CoA(4-) + lauroyl-CoA(4-) in the intracellular. Lauroyl-CoA:acetyl-CoA C-acyltransferase (EC 2.3.1.155, 2.3.1.16, 2.3.1.9), encoded by BRAFLDRAFT_115071 or BRAFLDRAFT_121446 or BRAFLDRAFT_284464.
- CoA + 3-oxopalmitoyl-CoA(4-) ⇌ acetyl-CoA(4-) + myristoyl-CoA(4-) in the intracellular. myristoyl-CoA:acetylCoA C-myristoyltransferase (EC 2.3.1.155, 2.3.1.16, 2.3.1.9), encoded by BRAFLDRAFT_115071 or BRAFLDRAFT_121446 or BRAFLDRAFT_284464.
- CoA + 3-oxolauroyl-CoA ⇌ acetyl-CoA(4-) + decanoyl-CoA in the intracellular. Decanoyl-CoA:acetyl-CoA C-acyltransferase (EC 2.3.1.155, 2.3.1.16, 2.3.1.9), encoded by BRAFLDRAFT_115071 or BRAFLDRAFT_121446 or BRAFLDRAFT_284464.
- CoA + 3-oxodecanoyl-CoA ⇌ acetyl-CoA(4-) + octanoyl-CoA(4-) in the intracellular. Octanoyl-CoA:acetyl-CoA C-acyltransferase (EC 2.3.1.155, 2.3.1.16, 2.3.1.9), encoded by BRAFLDRAFT_115071 or BRAFLDRAFT_121446 or BRAFLDRAFT_284464.
- CoA + 3-oxooctanoyl-CoA ⇌ acetyl-CoA(4-) + hexanoyl-CoA in the intracellular. Hexanoyl-CoA:acetyl-CoA C-acyltransferase (EC 2.3.1.155, 2.3.1.16, 2.3.1.9), encoded by BRAFLDRAFT_115071 or BRAFLDRAFT_121446 or BRAFLDRAFT_284464.
- CoA + 3-oxohexanoyl-CoA ⇌ acetyl-CoA(4-) + butanoyl-CoA in the intracellular. butanoyl-CoA:acetyl-CoA C-butanoyltransferase (EC 2.3.1.155, 2.3.1.16, 2.3.1.9), encoded by BRAFLDRAFT_115071 or BRAFLDRAFT_121446 or BRAFLDRAFT_109688 or BRAFLDRAFT_268929 or BRAFLDRAFT_284464.
- CoA + 3-oxo-fatty acyl-CoA ⇌ acetyl-CoA(4-) + acyl-CoA in the intracellular. Acyl-CoA:acetyl-CoA C-acyltransferase (EC 2.3.1.16), encoded by BRAFLDRAFT_115071 or BRAFLDRAFT_121446.
- H(+) + trans-2,3-didehydroacyl-CoA + NADPH ⇌ acyl-CoA + NADP(+) in the intracellular. acyl-CoA:NADP+ 2-oxidoreductase (EC 1.3.1.37, 1.3.1.38, 1.3.1.8, 1.3.1.93), encoded by BRAFLDRAFT_123019 or BRAFLDRAFT_213557.
- H2O + acyl-CoA ⇌ CoA + oleate in the intracellular. long-chain fatty-acyl-CoA hydrolase (EC 3.1.2.2), encoded by BRAFLDRAFT_138362.
- CoA + CO(2) + 3-oxo-fatty acyl-CoA ⇌ malonyl-CoA(5-) + acyl-CoA in the intracellular. acyl-CoA:malonyl-CoA C-acyltransferase (decarboxylating) (EC 2.3.1.199), encoded by BRAFLDRAFT_129515 or BRAFLDRAFT_212474 or BRAFLDRAFT_236052.
- H(+) + trans-dec-2-enoyl-CoA + NADPH ⇌ decanoyl-CoA + NADP(+) in the intracellular. trans-Dec-2-enoyl-CoA reductase (EC 1.3.1.38, 1.3.1.8), encoded by BRAFLDRAFT_213557 or BRAFLDRAFT_114913 or BRAFLDRAFT_213795 or BRAFLDRAFT_219230 or BRAFLDRAFT_278832 or BRAFLDRAFT_98992.
- H(+) + NADPH + trans-oct-2-enoyl-CoA ⇌ octanoyl-CoA(4-) + NADP(+) in the intracellular. trans-Oct-2-enoyl-CoA reductase (EC 1.3.1.38, 1.3.1.8), encoded by BRAFLDRAFT_213557 or BRAFLDRAFT_114913 or BRAFLDRAFT_213795 or BRAFLDRAFT_219230 or BRAFLDRAFT_278832 or BRAFLDRAFT_98992.
- H(+) + NADPH + trans-hex-2-enoyl-CoA ⇌ NADP(+) + hexanoyl-CoA in the intracellular. trans-Hex-2-enoyl-CoA reductase (EC 1.3.1.38, 1.3.1.8), encoded by BRAFLDRAFT_213557 or BRAFLDRAFT_114913 or BRAFLDRAFT_124791 or BRAFLDRAFT_213795 or BRAFLDRAFT_219230 or BRAFLDRAFT_278832 or BRAFLDRAFT_74917 or BRAFLDRAFT_98992.
- H(+) + NADPH + 3-oxo-fatty acyl-CoA ⇌ NADP(+) + (R)-3-hydroxyacyl-CoA in the intracellular. (3R)-3-Hydroxyacyl-CoA:NADP+ oxidoreductase (EC 1.1.1.330, 1.1.1.36), encoded by BRAFLDRAFT_267231.
- H2O + palmitoyl-CoA ⇌ H(+) + palmitate + CoA in the intracellular. Palmitoyl-CoA hydrolase (EC 3.1.2.2, 3.1.2.22), encoded by BRAFLDRAFT_128749 or BRAFLDRAFT_276374 or BRAFLDRAFT_138362 or BRAFLDRAFT_120586 or BRAFLDRAFT_202982 or BRAFLDRAFT_228268 or BRAFLDRAFT_286814.
- H2O + (E)-hexadec-2-enoyl-CoA ⇌ (S)-3-hydroxypalmitoyl-CoA in the intracellular. (S)-3-Hydroxyhexadecanoyl-CoA hydro-lyase (EC 4.2.1.17, 4.2.1.74), encoded by BRAFLDRAFT_115072 or BRAFLDRAFT_121149 or BRAFLDRAFT_220780.
- H(+) + NADH(2-) + 3-oxopalmitoyl-CoA(4-) ⇌ NAD(+) + (S)-3-hydroxypalmitoyl-CoA in the intracellular. (S)-3-Hydroxyhexadecanoyl-CoA:NAD+ oxidoreductase (EC 1.1.1.211, 1.1.1.35), encoded by BRAFLDRAFT_115072 or BRAFLDRAFT_220780 or BRAFLDRAFT_66113.
- H(+) + NADH(2-) + 3-oxotetradecanoyl-CoA ⇌ (S)-3-hydroxytetradecanoyl-CoA + NAD(+) in the intracellular. (S)-3-Hydroxytetradecanoyl-CoA:NAD+ oxidoreductase (EC 1.1.1.211, 1.1.1.35), encoded by BRAFLDRAFT_115072 or BRAFLDRAFT_220780 or BRAFLDRAFT_66113.
- H2O + trans-tetradec-2-enoyl-CoA ⇌ (S)-3-hydroxytetradecanoyl-CoA in the intracellular. (S)-3-Hydroxytetradecanoyl-CoA hydro-lyase (EC 4.2.1.17, 4.2.1.74), encoded by BRAFLDRAFT_115072 or BRAFLDRAFT_121149 or BRAFLDRAFT_220780.
- H(+) + NADH(2-) + 3-oxolauroyl-CoA ⇌ (S)-3-hydroxylauroyl-CoA + NAD(+) in the intracellular. (S)-3-hydroxydodecanoyl-CoA:NAD+ oxidoreductase (EC 1.1.1.211, 1.1.1.35), encoded by BRAFLDRAFT_115072 or BRAFLDRAFT_220780 or BRAFLDRAFT_66113.
- H2O + trans-dodec-2-enoyl-CoA(4-) ⇌ (S)-3-hydroxylauroyl-CoA in the intracellular. (S)-3-Hydroxydodecanoyl-CoA hydro-lyase (EC 4.2.1.17, 4.2.1.74), encoded by BRAFLDRAFT_115072 or BRAFLDRAFT_121149 or BRAFLDRAFT_220780.
- H(+) + NADH(2-) + 3-oxodecanoyl-CoA ⇌ (S)-3-hydroxydecanoyl-CoA + NAD(+) in the intracellular. (S)-hydroxydecanoyl-CoA:NAD+ oxidoreductase (EC 1.1.1.211, 1.1.1.35), encoded by BRAFLDRAFT_115072 or BRAFLDRAFT_66113 or BRAFLDRAFT_220780.
- H2O + trans-dec-2-enoyl-CoA ⇌ (S)-3-hydroxydecanoyl-CoA in the intracellular. (S)-Hydroxydecanoyl-CoA hydro-lyase (EC 4.2.1.17, 4.2.1.74), encoded by BRAFLDRAFT_115072 or BRAFLDRAFT_121149 or BRAFLDRAFT_220780.
- H(+) + NADH(2-) + 3-oxooctanoyl-CoA ⇌ (S)-3-hydroxyoctanoyl-CoA + NAD(+) in the intracellular. (S)-hydroxyoctanoyl-CoA:NAD+ oxidoreductase (EC 1.1.1.211, 1.1.1.35), encoded by BRAFLDRAFT_115072 or BRAFLDRAFT_66113 or BRAFLDRAFT_220780.
- H2O + trans-oct-2-enoyl-CoA ⇌ (S)-3-hydroxyoctanoyl-CoA in the intracellular. (S)-Hydroxyoctanoyl-CoA hydro-lyase (EC 4.2.1.17, 4.2.1.74), encoded by BRAFLDRAFT_115072 or BRAFLDRAFT_121149 or BRAFLDRAFT_220780.
- H(+) + NADH(2-) + 3-oxohexanoyl-CoA ⇌ (S)-3-hydroxyhexanoyl-CoA + NAD(+) in the intracellular. (S)-hydroxyhexanoyl-CoA:NAD+ oxidoreductase (EC 1.1.1.211, 1.1.1.35), encoded by BRAFLDRAFT_115072 or BRAFLDRAFT_66113 or BRAFLDRAFT_220780.
- H2O + trans-hex-2-enoyl-CoA ⇌ (S)-3-hydroxyhexanoyl-CoA in the intracellular. (S)-Hydroxyhexanoyl-CoA hydro-lyase (EC 4.2.1.-, 4.2.1.17, 4.2.1.74), encoded by BRAFLDRAFT_115072 or BRAFLDRAFT_121149 or BRAFLDRAFT_220780.
- H(+) + NADH(2-) + 3-oxo-fatty acyl-CoA ⇌ NAD(+) + (S)-3-hydroxyacyl-CoA in the intracellular. (3S)-3-Hydroxyacyl-CoA:NAD+ oxidoreductase (EC 1.1.1.211, 1.1.1.35), encoded by BRAFLDRAFT_66113 or BRAFLDRAFT_115072.
- H2O + trans-2,3-didehydroacyl-CoA ⇌ (S)-3-hydroxyacyl-CoA in the intracellular. (3S)-3-Hydroxyacyl-CoA hydro-lyase (EC 4.2.1.134, 4.2.1.17, 4.2.1.74), encoded by BRAFLDRAFT_168702 or BRAFLDRAFT_115072 or BRAFLDRAFT_121149.